L-serine biosynthesis in Asticcacaulis taihuensis

Class: Amino-acid biosynthesis. Proteins placed by automatic annotation (unreviewed entries).

Sub-pathway: L-serine from 3-phospho-D-glycerate
Step 2 of 3: phosphoserine transaminase (EC 2.6.1.52). Genes: SAMN02927928_1410 (A0A1G4QP35)
  O-phospho-L-serine + 2-oxoglutarate = 3-phosphooxypyruvate + L-glutamate [RHEA:14329]
  4-(phosphooxy)-L-threonine + 2-oxoglutarate = (R)-3-hydroxy-2-oxo-4-phosphooxybutanoate + L-glutamate [RHEA:16573]
